Organism: Desulfatibacillum aliphaticivorans. Proteins placed by automatic annotation (unreviewed entries).

Other members. Genes: Dalk_4014 (B8FLW7), Dalk_0191 (B8FMN3)

Pathway: methylamine degradation (one-carbon metabolism) in Desulfatibacillum aliphaticivorans.
